Amino acid metabolism > biosynthesis > aspartate family > aspartate-derived amino acids > isoleucine > acetolactate synthase complex
Punica granatum, MapMan bin assignment (PLAZA 5.0)

Identifier: 4.1.2.2.8.3
Parent bin: Amino acid metabolism > biosynthesis > aspartate family > aspartate-derived amino acids > isoleucine
Child terms with annotated genes: Amino acid metabolism > biosynthesis > aspartate family > aspartate-derived amino acids > isoleucine > acetolactate synthase complex > catalytic subunit (1); Amino acid metabolism > biosynthesis > aspartate family > aspartate-derived amino acids > isoleucine > acetolactate synthase complex > regulatory subunit (2)

Amino acid metabolism > biosynthesis > aspartate family > aspartate-derived amino acids > isoleucine > acetolactate synthase complex > catalytic subunit (1):
PGR083G1230

Amino acid metabolism > biosynthesis > aspartate family > aspartate-derived amino acids > isoleucine > acetolactate synthase complex > regulatory subunit (2):
PGR042G2922, PGR031G3488
